UDP-alpha-D-glucose biosynthesis I in Hypericibacter adhaerens
Subsystem of Hypericibacter-adhaerens (paromita98/RECONSTRUCTION-OF-GENOME-SCALE-METABOLIC-MODEL), a genome-scale metabolic model of Hypericibacter adhaerens. It holds 6 reactions and 1 gene.

- UTP + Glucose-1-phosphate ⇌ PPi + UDP-glucose in the cytosol. UTP:alpha-D-glucose-1-phosphate uridylyltransferase (EC 2.7.7.64, 2.7.7.9), encoded by NZ_CP042582_1_1562320_1563150. MetaNetX MNXR100022.
- Glucose-1-phosphate ⇌ D-glucose-6-phosphate in the cytosol. alpha-D-Glucose 1-phosphate 1,6-phosphomutase (EC 5.4.2.2, 2.7.5.1), no gene assigned. KEGG R08639; MetaNetX MNXR102548.
- Ribose 1-phosphate ⇌ ribose-5-phosphate in the cytosol. D-Ribose 1,5-phosphomutase (EC 5.4.2.2, 2.7.5.1), no gene assigned. MetaNetX MNXR106810.
- alpha-D-Hexose 1-phosphate ⇌ alpha-D-Hexose 6-phosphate in the cytosol. alpha-D-Hexose 1-phosphate 1,6-phosphomutase (EC 5.4.2.2, 2.7.5.1), no gene assigned. KEGG R03319; MetaNetX MNXR108091.
- Glucose-1-phosphate ⇌ beta-D-Glucose 6-phosphate in the cytosol. alpha-D-glucose 1,6-phosphomutase (EC 5.4.2.2, 2.7.5.1), no gene assigned.
- Ribose 1-phosphate ⇌ alpha-D-Ribose 5-phosphate in the cytosol. D-Ribose 1,5-phosphomutase (EC 5.4.2.2, 2.7.5.1), no gene assigned.